A KEGG organism pathway
Organism: Nostoc cf. commune (Prokaryotes > Bacteria > Cyanobacteriota > Nostoc)
The steps and any description are KEGG's general ones. This genome's genes are matched to them by orthology.
Only part of this genome's gene assignments is listed here.

[Reaction sequence 1]
(1) D-Fructose 6-phosphate <=> D-Mannose 6-phosphate. D-Mannose 6-phosphate <=> D-Fructose 6-phosphate (R00772, EC 5.3.1.8). Catalysed by mannose-6-phosphate isomerase: ANSO36C_08660, ANSO36C_23950.
(2) D-Mannose 6-phosphate <=> D-Mannose 1-phosphate (R01818, EC 5.4.2.8). Catalysed by mannose-1-phosphate guanylyltransferase / phosphomannomutase: ANSO36C_47470.
(3) D-Mannose 1-phosphate => GDP-mannose. GTP + D-Mannose 1-phosphate <=> Diphosphate + GDP-mannose (R00885, EC 2.7.7.13). Catalysed by mannose-1-phosphate guanylyltransferase: ANSO36C_49720; mannose-1-phosphate guanylyltransferase: ANSO36C_39660; mannose-1-phosphate guanylyltransferase / phosphomannomutase: ANSO36C_47470.

[Reaction sequence 2]
(1) GDP-mannose => GDP-4-dehydro-6-deoxy-D-mannose. GDP-mannose <=> GDP-4-dehydro-6-deoxy-D-mannose + H2O (R00888, EC 4.2.1.47). Catalysed by GDPmannose 4,6-dehydratase: gmd (ANSO36C_27230).
(2) GDP-4-dehydro-6-deoxy-D-mannose => GDP-L-fucose. GDP-L-fucose + NADP+ <=> GDP-4-dehydro-6-deoxy-D-mannose + NADPH + H+ (R05692, EC 1.1.1.271). Catalysed by GDP-L-fucose synthase: fcl (ANSO36C_37270).

[Further reactions]
- D-Fructose => D-Fructose 6-phosphate. ATP + D-Fructose <=> ADP + D-Fructose 6-phosphate (R00760, EC 2.7.1.4). Catalysed by fructokinase: ANSO36C_61710.
- D-Fructose 6-phosphate => D-Fructose 1,6-bisphosphate. ATP + D-Fructose 6-phosphate <=> ADP + D-Fructose 1,6-bisphosphate (R00756, EC 2.7.1.11). Catalysed by ATP-dependent phosphofructokinase / diphosphate-dependent phosphofructokinase: pfkA (ANSO36C_22650).
- D-Fructose 1,6-bisphosphate => D-Fructose 6-phosphate. D-Fructose 1,6-bisphosphate + H2O <=> D-Fructose 6-phosphate + Orthophosphate (R00762, EC 3.1.3.11). Catalysed by fructose-1,6-bisphosphatase I: fbp (ANSO36C_00520); fructose-1,6-bisphosphatase II / sedoheptulose-1,7-bisphosphatase: ANSO36C_24380.
- D-Fructose 6-phosphate <=> D-Fructose 1,6-bisphosphate. Diphosphate + D-Fructose 6-phosphate <=> Orthophosphate + D-Fructose 1,6-bisphosphate (R00764, EC 2.7.1.90). Catalysed by ATP-dependent phosphofructokinase / diphosphate-dependent phosphofructokinase: pfkA.
- D-Fructose 1,6-bisphosphate <=> D-Glyceraldehyde 3-phosphate. D-Fructose 1,6-bisphosphate <=> Glycerone phosphate + D-Glyceraldehyde 3-phosphate (R01068, EC 4.1.2.13). Catalysed by fructose-bisphosphate aldolase, class II: fbaA (ANSO36C_01830); fructose-bisphosphate aldolase, class I: ANSO36C_05000.
- D-Glyceraldehyde 3-phosphate <=> Glycerone phosphate (R01015, EC 5.3.1.1). Catalysed by triosephosphate isomerase (TIM): tpiA (ANSO36C_48750).
- D-Fructose 1-phosphate <=> Glycerone phosphate + D-Glyceraldehyde (R02568, EC 4.1.2.13). Catalysed by fructose-bisphosphate aldolase, class II: fbaA; fructose-bisphosphate aldolase, class I: ANSO36C_05000.
- D-Sorbitol <=> D-Fructose. D-Sorbitol + NAD+ <=> D-Fructose + NADH + H+ (R00875, EC 1.1.1.14). Catalysed by L-iditol 2-dehydrogenase: ANSO36C_19530, ANSO36C_28860.

Name of this pathway: Fructose and mannose metabolism - Nostoc cf. commune
KEGG pathway ncf00051
Class: Metabolism > Carbohydrate metabolism

[Modules complete in this genome]
- GDP-L-Fuc biosynthesis, GDP-Man => GDP-L-Fuc (M01016)
- GDP-Man biosynthesis, Fru-6P => GDP-Man (M01000)
